Fe-Mo cofactor biosynthesis in Tepidimicrobium xylanilyticum

Class: Cofactor biosynthesis. Proteins placed by automatic annotation (unreviewed entries).

Other members. Genes: SAMN05660923_01878 (A0A1H2ZN77)
